AGORA2 Lactobacillus murinus ERR2221126, a genome-scale metabolic model of Lactobacillus murinus ERR2221126: subsystems with one or two reactions
Reactions are grouped by the subsystem they have in other AGORA2 strains.

Benzoate degradation
- 2-Hydroxymuconate <-> 4-Oxalocrotonate in the cytoplasm. 4-oxalocrotonate tautomerase (EC 5.3.2.6), encoded by ERR2221126.contigs.RAST.CDS.2090.
- 2-Carboxy-2,5-dihydro-5-oxofuran-2-acetate + H+ -> 5-Oxo-4,5-dihydrofuran-2-acetate + CO2 in the cytoplasm. 4-carboxymuconolactone decarboxylase (EC 4.1.1.44), encoded by ERR2221126.contigs.RAST.CDS.397.

Aminobenzoate degradation
- 4-nitrophenyl phosphate(2-) + H2O -> H+ + phosphate + 4-Hydroxynitrobenzene, p-Nitrophenol in the cytoplasm. 4-Nitrophenyl phosphate phosphohydrolase (EC 3.1.3.1, 3.1.3.2, 3.1.3.41), encoded by ERR2221126.contigs.RAST.CDS.646.

Butanoate metabolism
- (S)-2-Acetolactate + H+ -> (R)-Acetoin + CO2 in the cytoplasm. acetolactate decarboxylase (EC 4.1.1.5), encoded by ERR2221126.contigs.RAST.CDS.139.
- R R 2 3 Butanediol + NAD+ <-> (R)-Acetoin + H+ + NADH in the cytoplasm. R R butanediol dehydrogenase (EC 1.1.1.4), encoded by ERR2221126.contigs.RAST.CDS.1764.

Fatty acid oxidation
- acyl carrier protein + Acetyl-CoA <-> Acetyl-ACP + CoA in the cytoplasm. Acetyl Coenzyme A Acp Transacylase (EC 2.3.1.38), encoded by ERR2221126.contigs.RAST.CDS.990 and ERR2221126.contigs.RAST.CDS.72.

Ascorbate and aldarate metabolism
- L-ascorbate-6-phosphate + H2O -> 3-keto-L-gulonate-6-phosphate + H+ in the cytoplasm. L-ascorbate 6-phosphate lactonase (EC 3.1.1.-), encoded by ERR2221126.contigs.RAST.CDS.1265.

Biotin metabolism
- Holocarboxylase (biotin covalent bound to Lys residue of apoC) + ATP + Bicarbonate -> ADP + Carboxybiotin-carboxyl-carrier protein + H+ + phosphate in the cytoplasm. biotin-carboxyl-carrier-protein:carbon-dioxide ligase (ADP-forming), encoded by ERR2221126.contigs.RAST.CDS.71 and ERR2221126.contigs.RAST.CDS.69 and unknown gene and ERR2221126.contigs.RAST.CDS.1600.

Heme synthesis
- Fe2+ + Protoporphyrin -> 2 H+ + Protoheme in the cytoplasm. Ferrochelatase, Cytosol, encoded by ERR2221126.contigs.RAST.CDS.315.

Urea cycle
- L-Glutamate 5-semialdehyde -> 1-Pyrroline-5-carboxylate + H2O + H+ in the cytoplasm. L-Glutamate 5-Semialdehyde Dehydratase (Spontaneous), no gene assigned.
- H+ + Ornithine -> CO2 + Putrescine in the cytoplasm. Ornithine Decarboxylase (EC 4.1.1.17), encoded by ERR2221126.contigs.RAST.CDS.516.

Lipopolysaccharide biosynthesis
- glucosyl-inner core oligosaccharide lipid A + UDPglucose -> galactosyl-glucosyl-inner core oligosaccharide lipid A + H+ + UDP in the cytoplasm. galactosyltransferase I (LPS core synthesis) (EC 2.4.1.-), encoded by ERR2221126.contigs.RAST.CDS.1642.
- phosphate + Sucrose <-> D-Fructose + D-Glucose 1-phosphate in the cytoplasm. Glucosyltransferase IV, reversible (EC 2.4.1.-), encoded by ERR2221126.contigs.RAST.CDS.1462.

tRNA Charging
- ATP + L-glutamate + tRNA (Glu) -> AMP + L-Glutamyl-tRNA(Glu) + Diphosphate in the cytoplasm. Glutamyl-tRNA synthetase (EC 6.1.1.17), encoded by ERR2221126.contigs.RAST.CDS.116.

Glyoxylate and dicarboxylate metabolism
- 2-phosphonatoglycolate(3-) + H2O -> glycolate + phosphate in the cytoplasm. Phosphoglycolate Phosphatase (EC 3.1.3.18), encoded by ERR2221126.contigs.RAST.CDS.1677.

Oxidative phosphorylation
- H2O + Diphosphate -> H+ + 2 phosphate in the cytoplasm. Inorganic Diphosphatase (EC 3.6.1.1), encoded by ERR2221126.contigs.RAST.CDS.620.

Tryptophan metabolism
- N-(5-Phospho-D-ribosyl)anthranilate <-> 1-(2-Carboxyphenylamino)-1-deoxy-D-ribulose 5-phosphate in the cytoplasm. phosphoribosylanthranilate isomerase (EC 5.3.1.24), encoded by ERR2221126.contigs.RAST.CDS.1680.

Lipoate metabolism
- ATP + Lipoate <-> lipoyl-AMP(1-) + Diphosphate in the cytoplasm. RE1944 (EC 2.3.1.65), encoded by ERR2221126.contigs.RAST.CDS.1613.

ROS detoxification
- Hydrogen peroxide + Reduced thioredoxin -> 2 H2O + Oxidized thioredoxin in the cytoplasm. hydrogen peroxide reductase (thioredoxin) (EC 1.11.1.7), encoded by ERR2221126.contigs.RAST.CDS.1428 or ERR2221126.contigs.RAST.CDS.525.

Thiamine metabolism
- ATP + L-cysteine + 1-deoxy-D-xylulose 5-phosphate + L-tyrosine -> 4-Hydroxy-benzyl alcohol + 4-Methyl-5-(2-phosphoethyl)-thiazole + L-alanine + AMP + CO2 + H2O + H+ + Diphosphate in the cytoplasm. thiazole phosphate synthesis, encoded by (ERR2221126.contigs.RAST.CDS.2032 or ERR2221126.contigs.RAST.CDS.1996) and unknown genes.
- ATP + Thiamin -> AMP + H+ + Thiamine diphosphate in the cytoplasm. Thiamin Pyrophosphokinase (Ec 2.7.6.2), encoded by ERR2221126.contigs.RAST.CDS.361.

Others
- H2O + Peptide-L-methionine + Oxidized thioredoxin <-> Peptide-L-methionine (R)-S-oxide + Reduced thioredoxin in the cytoplasm. Peptide-methionine thioredoxin-disulfide S-oxidoreductase, encoded by ERR2221126.contigs.RAST.CDS.211.

Sulfur metabolism
- H+ + NADPH + Oxidized thioredoxin <-> NADP+ + Reduced thioredoxin in the cytoplasm. Thioredoxin reductase (EC 1.8.1.9), encoded by ERR2221126.contigs.RAST.CDS.1429 or ERR2221126.contigs.RAST.CDS.272 or ERR2221126.contigs.RAST.CDS.1876.

Tyrosine metabolism
- 2-Oxoglutarate + L-tyrosine <-> 3-(4-hydroxyphenyl)pyruvate + L-glutamate in the cytoplasm. Tyrosine Transaminase (EC 2.6.1.1, 2.6.1.5, 2.6.1.57, 2.6.1.9), encoded by ERR2221126.contigs.RAST.CDS.1578 or ERR2221126.contigs.RAST.CDS.2075 or ERR2221126.contigs.RAST.CDS.623.

Unassigned
- ATP + D-glycerate -> 3-Phospho-D-glycerate + ADP + H+ in the cytoplasm. ATP:(R)-Glycerate 3-Phosphotransferase Ec:2.7.1.31, encoded by ERR2221126.contigs.RAST.CDS.1610.